# Synaptic vesicle cycle - Lagenorhynchus albirostris (white-beaked dolphin)
KEGG pathway lalb04721
Organism: Lagenorhynchus albirostris (white-beaked dolphin) (Eukaryotes > Animals > Mammals > Artiodactyla)
Genes are placed on KEGG's reference pathway by orthology. The organism may not use every step.
Class: Organismal Systems > Nervous system

[Interactions and regulation (reference wiring, genes placed by orthology)]
CLTA/CLTB/CLTC binds AP2A1 group (AP2A1, AP2A2, AP2M1, AP2S1, 132524326 [AP2S1]).
RAB3A binds RIMS1.
STXBP1 binds STX1A group (STX1A, STX2, STX1B, STX3).
STX1A group binds SNAP25.
VAMP2 binds STX1A group.
Calcium cation binds SYT1.
STX1A group binds VAMP2.

[Genes]
DNM3 (132510787): dynamin 1/3 [K01528; EC 3.6.5.5]
DNM1 (132523320): dynamin 1/3 [K01528; EC 3.6.5.5]
ATP6V1H (132508030): V-type H+-transporting ATPase subunit H [K02144]
ATP6V1A (132521200): V-type H+-transporting ATPase subunit A [K02145; EC 7.1.2.2]
ATP6V0D2 (132508081): V-type H+-transporting ATPase subunit d [K02146]
ATP6V0D1 (132509130): V-type H+-transporting ATPase subunit d [K02146]
ATP6V1B2 (132523831): V-type H+-transporting ATPase subunit B [K02147]
ATP6V1B1 (132531315): V-type H+-transporting ATPase subunit B [K02147]
ATP6V1C1 (132508035): V-type H+-transporting ATPase subunit C [K02148]
ATP6V1C2 (132531562): V-type H+-transporting ATPase subunit C [K02148]
132512572: V-type H+-transporting ATPase subunit D [K02149]
ATP6V1D (132515052): V-type H+-transporting ATPase subunit D [K02149]
ATP6V1E1 (132528590): V-type H+-transporting ATPase subunit E [K02150]
ATP6V1E2 (132531825): V-type H+-transporting ATPase subunit E [K02150]
ATP6V1F (132524582): V-type H+-transporting ATPase subunit F [K02151]
ATP6V1G3 (132515651): V-type H+-transporting ATPase subunit G [K02152]
ATP6V1G1 (132523410): V-type H+-transporting ATPase subunit G [K02152]
ATP6V1G2 (132527498): V-type H+-transporting ATPase subunit G [K02152]
132509944: V-type proton ATPase subunit e 1-like [K02153]
132511923: V-type proton ATPase subunit e 1-like [K02153]
132518150: V-type proton ATPase subunit e 1-like [K02153]
132529208: V-type proton ATPase subunit e 1-like [K02153]
ATP6V0A1 (132512078): V-type H+-transporting ATPase subunit a [K02154]
ATP6V0A4 (132524107): V-type H+-transporting ATPase subunit a [K02154]
TCIRG1 (132525555): V-type H+-transporting ATPase subunit a [K02154]
ATP6V0A2 (132532354): V-type H+-transporting ATPase subunit a [K02154]
ATP6V0C (132504671): V-type H+-transporting ATPase 16kDa proteolipid subunit [K02155]
ATP6V0B (132516234): V-type H+-transporting ATPase 21kDa proteolipid subunit [K03661]
132524653: V-type H+-transporting ATPase 21kDa proteolipid subunit [K03661]
CACNA1A (132517550): voltage-dependent calcium channel P/Q type alpha-1A [K04344]
STX1A (132505156): syntaxin 1A [K04560]
CLTA (132523525): clathrin light chain A [K04644]
CLTB (132517312): clathrin light chain B [K04645]
CLTC (132511292): clathrin heavy chain [K04646]
CACNA1B (132522702): voltage-dependent calcium channel N type alpha-1B [K04849]
SLC6A1 (132526792): solute carrier family 6 (neurotransmitter transporter, GABA) member 1 [K05034]
SLC6A2 (132510514): solute carrier family 6 (neurotransmitter transporter, noradrenalin) member 2 [K05035]
SLC6A3 (132517951): solute carrier family 6 (neurotransmitter transporter, dopamine) member 3 [K05036]
SLC6A4 (132511494): solute carrier family 6 (neurotransmitter transporter, serotonin) member 4 [K05037]
SLC6A9 (132514848): solute carrier family 6 (neurotransmitter transporter, glycine) member 5/9 [K05038]
SLC6A5 (132526481): solute carrier family 6 (neurotransmitter transporter, glycine) member 5/9 [K05038]
SLC6A11 (132526791): solute carrier family 6 (neurotransmitter transporter, GABA) member 11 [K05044]
SLC6A12 (132528560): solute carrier family 6 (neurotransmitter transporter, betaine/GABA) member 12 [K05045]
SLC6A13 (132528559): solute carrier family 6 (neurotransmitter transporter, GABA) member 13 [K05046]
SLC1A1 (132522887): excitatory amino acid transporter 3 [K05612]
SLC1A2 (132525857): solute carrier family 1 (glial high affinity glutamate transporter), member 2 [K05613]
SLC1A3 (132518012): solute carrier family 1 (glial high affinity glutamate transporter), member 3 [K05614]
SLC1A7 (132514773): solute carrier family 1 (glutamate transporter), member 7 [K05618]
NSF (132511676): vesicle-fusing ATPase [K06027; EC 3.6.4.6]
RAB3A (132517483): Ras-related protein Rab-3A [K07882]
SLC18A2 (132506783): MFS transporter, DHA1 family, solute carrier family 18 (vesicular amine transporter), member A1/2 [K08155]
SLC18A1 (132523832): MFS transporter, DHA1 family, solute carrier family 18 (vesicular amine transporter), member A1/2 [K08155]
STX2 (132504087): syntaxin 1B/2/3 [K08486]
STX1B (132505366): syntaxin 1B/2/3 [K08486]
STX3 (132525768): syntaxin 1B/2/3 [K08486]
AP2A1 (132510130): AP-2 complex subunit alpha [K11824]
AP2A2 (132525506): AP-2 complex subunit alpha [K11824]
AP2M1 (132521038): AP-2 complex subunit mu-1 [K11826]
AP2S1 (132509763): AP-2 complex subunit sigma-1 [K11827]
132524326: AP-2 complex subunit sigma-1 [K11827]
SLC17A7 (132509573): MFS transporter, ACS family, solute carrier family 17 (sodium-dependent inorganic phosphate cotransporter), member 6/7/8 [K12302]
SLC17A6 (132525216): MFS transporter, ACS family, solute carrier family 17 (sodium-dependent inorganic phosphate cotransporter), member 6/7/8 [K12302]
SLC17A8 (132528674): MFS transporter, ACS family, solute carrier family 17 (sodium-dependent inorganic phosphate cotransporter), member 6/7/8 [K12302]
VAMP2 (132511285): vesicle-associated membrane protein 2 [K13504]
SLC18A3 (132507399): MFS transporter, DHA1 family, solute carrier family 18 (vesicular acetylcholine transporter), member A3 [K14636]
SLC32A1 (132506051): solute carrier family 32 (vesicular inhibitory amino acid transporter) [K15015]
SYT1 (132528995): synaptotagmin-1 [K15290]
RIMS1 (132530796): regulating synaptic membrane exocytosis protein 1 [K15291]
STXBP1 (132523343): syntaxin-binding protein 1 [K15292]
UNC13A (132517460): protein unc-13 A/B/C [K15293]
UNC13C (132531494): protein unc-13 A/B/C [K15293]
CPLX2 (132518602): complexin-1/2 [K15294]
CPLX1 (132519542): complexin-1/2 [K15294]
CPLX4 (132504307): complexin-3/4 [K15295]
CPLX3 (132531974): complexin-3/4 [K15295]
NAPA (132509258): alpha-soluble NSF attachment protein [K15296]
SNAP25 (132505576): synaptosomal-associated protein 25 [K18211]
DNM2 (132517622): dynamin 2 [K23484; EC 3.6.5.5]
